Organism: Pseudomonas taiwanensis. Proteins placed by automatic annotation (unreviewed entries).

Sub-pathway: xanthine from guanine
Step 1 of 1: guanine deaminase (EC 3.5.4.3). Genes: guaD (ICN73_24800, A0A7L9GFA0)
  guanine + H2O + H(+) = xanthine + NH4(+) [RHEA:14665]

Pathway: guanine degradation (purine metabolism) in Pseudomonas taiwanensis.
